One subsystem of EMBL GEMs Mycobacterium sinense E1572, a genome-scale metabolic model of Mycobacterium sinense E1572: 65 reactions and 63 genes.
The model file names no subsystems; reactions are grouped by the subsystem or pathway that their identifiers have in BiGG, VMH, KEGG or MetaCyc, so a group may be only a fragment of its pathway.

reaction | equation | compartment | EC | gene rule | PMID
2hh24dd hydratase | H2O + 2-Hydroxyhepta-2-4-dienedioate → 2,4-Dihydroxyhept-2-enedioate | cytosol | - | WP_064922074.1 | -
2,4-dihydroxyhept-2-ene-1,7-dioic acid aldolase | 2,4-Dihydroxyhept-2-enedioate → Pyruvate + Succinic semialdehyde | cytosol | 4.1.2.52 | WP_064921112.1 | -
3-hydroxycinnamate hydroxylase | 3-hydroxycinnamic acid + H+ + NADH + O2 → 2,3-dihydroxicinnamic acid + H2O + NAD+ | cytosol | 1.14.13.127 | WP_029249092.1 | -
2,3-dihydroxycinnamate 1,2-dioxygenase | 2,3-dihydroxicinnamic acid + O2 → H+ + 2-hydroxy-6-ketononatrienedioate | cytosol | 1.13.11.16 | WP_064922619.1 | -
2-hydroxy-6-ketononotrienedioate hydrolase | H2O + 2-hydroxy-6-ketononatrienedioate → Fumarate + H+ + 2-Oxopent-4-enoate | cytosol | 3.7.1.14 | WP_064924095.1 | -
2-oxopent-4-enoate hydratase | H2O + 2-Oxopent-4-enoate → 4-Hydroxy-2-oxopentanoate | cytosol | 4.2.1.80 | WP_064922074.1 | -
4-hydroxy-2-oxopentanoate aldolase | 4-Hydroxy-2-oxopentanoate → Acetaldehyde + Pyruvate | cytosol | 4.1.3.39 | WP_064922072.1 | -
Aldehyde dehydrogenase (acetaldehyde, NAD) | Acetaldehyde + H2O + NAD+ → Acetate + 2 H+ + NADH | cytosol | 1.2.1.5 | WP_064919852.1 or WP_064919853.1 or WP_064922911.1 | -
Aldehyde dehydrogenase (acetaldehyde, NADP) | Acetaldehyde + H2O + NADP+ → Acetate + 2 H+ + NADPH | cytosol | 1.2.1.5 | WP_064922911.1 | -
3-(3-hydroxy-phenyl)propionate hydroxylase | 3-(3-hydroxy-phenyl)propionate + H+ + NADH + O2 → 3-(2,3-Dihydroxyphenyl)propanoate + H2O + NAD+ | cytosol | 1.14.13.127 | WP_029249092.1 | -
2,3-dihydroxypheylpropionate 1,2-dioxygenase | 3-(2,3-Dihydroxyphenyl)propanoate + O2 → H+ + 2-Hydroxy-6-oxonona-2,4-diene-1,9-dioate | cytosol | 1.13.11.16 | WP_064922619.1 | -
2-hydroxy-6-ketonona-2,4-dienedioic acid hydrolase | H2O + 2-Hydroxy-6-oxonona-2,4-diene-1,9-dioate → H+ + 2-Oxopent-4-enoate + Succinate | cytosol | 3.7.1.14 | WP_064924095.1 | -
5-dehydro-D-gluconate reductase | 5-Dehydro-D-gluconate + H+ + NADPH ⇌ D-Gluconate + NADP+ | cytosol | 1.1.1.69 | WP_064921681.1 | -
N-Acetylneuraminate lyase | N-Acetylneuraminate → N-Acetyl-D-mannosamine + Pyruvate | cytosol | 4.1.3.3 | - | -
N-acetyl-D-mannosamine kinase | N-Acetyl-D-mannosamine + ATP → N-Acetyl-D-mannosamine 6-phosphate + ADP + H+ | cytosol | 2.7.1.60 | - | -
N-acetylmannosamine 6-phosphate epimerase | N-Acetyl-D-mannosamine 6-phosphate ⇌ N-Acetyl-D-glucosamine 6-phosphate | cytosol | 5.1.3.9 | - | -
N-acetylglucosamine-6-phosphate deacetylase | N-Acetyl-D-glucosamine 6-phosphate + H2O → Acetate + D-Glucosamine 6-phosphate | cytosol | 3.5.1.25 | WP_064923255.1 | -
Alcohol dehydrogenase (glycerol) | D-Glyceraldehyde + H+ + NADH ⇌ Glycerol + NAD+ | cytosol | 1.1.1.72 | WP_064921341.1 | -
Glycerol kinase | ATP + Glycerol → ADP + Glycerol 3-phosphate + H+ | cytosol | 2.7.1.30 | WP_082952686.1 | -
Aldehyde dehydrogenase (phenylacetaldehyde, NAD) | H2O + NAD+ + Phenylacetaldehyde ⇌ 2 H+ + NADH + Phenylacetic acid | cytosol | 1.2.1.5 | WP_064920510.1 or WP_064923980.1 | -
Aldehyde dehydrogenase (propanal, NADP) | H2O + NADP+ + Propanal → 2 H+ + NADPH + Propionate (n-C3:0) | cytosol | - | WP_064922911.1 | -
Aldehyde dehydrogenase (butanal, NAD) | Butanal + H2O + NAD+ → Butyrate (n-C4:0) + 2 H+ + NADH | cytosol | - | WP_064919853.1 | -
Butyraldehyde:ferredoxin oxidoreductase | Butanal + H2O + Ferredoxin (oxidized form 4:2) ⇌ Butyrate (n-C4:0) + 3 H+ + Ferredoxin (reduced form 4:2) | cytosol | - | - | -
3,5-cyclic-nucleotide phosphodiesterase | H2O + Cyclic diguanosine monophosphate → H+ + 5-Phosphoguanylyl(3->5)guanosine | cytosol | - | WP_064920153.1 or WP_064921120.1 or WP_064922059.1 or WP_064924093.1 | -
Galactarate dehydratase | D-Galactarate → 5-Dehydro-4-deoxy-D-glucarate + H2O | cytosol | 4.2.1.42 | - | -
5-dehydro-4-deoxyglucarate aldolase | 5-Dehydro-4-deoxy-D-glucarate → 2-Hydroxy-3-oxopropanoate + Pyruvate | cytosol | 4.1.2.20 | WP_064921112.1 | -
Tartronate semialdehyde reductase | 2-Hydroxy-3-oxopropanoate + H+ + NADH ⇌ (R)-Glycerate + NAD+ | cytosol | 1.1.1.60 | WP_064921385.1 or WP_064921623.1 or WP_064924079.1 | -
Galactokinase | ATP + D-Galactose ⇌ ADP + Alpha-D-Galactose 1-phosphate + H+ | cytosol | 2.7.1.6 | WP_064921706.1 | -
Hydroxypyruvate reductase (NADH) | H+ + Hydroxypyruvate + NADH → (R)-Glycerate + NAD+ | cytosol | 1.1.1.81 | WP_064922292.1 | -
Ketoinositol reductase | Myo-Inositol + NADP+ ⇌ H+ + NADPH + 2-Inosose | cytosol | - | WP_064922222.1 | -
Lactaldehyde dehydrogenase | H2O + L-Lactaldehyde + NAD+ → 2 H+ + L-Lactate + NADH | cytosol | 1.2.1.22 | WP_064919853.1 or WP_064921341.1 or WP_064922911.1 | -
Lacaldehyde reductase (S-propane-1,2-diol forming) | H+ + L-Lactaldehyde + NADH ⇌ (S)-Propane-1,2-diol + NAD+ | cytosol | 1.1.1.77 | - | -
Methylmalonyl-CoA mutase | Succinyl-CoA → (R)-Methylmalonyl-CoA | cytosol | 5.4.99.2 | (WP_064920901.1 and WP_064920902.1) or (WP_064924280.1 and WP_064924281.1) | -
Methylmalonyl-CoA epimerase | (R)-Methylmalonyl-CoA ⇌ (S)-Methylmalonyl-CoA | cytosol | 5.1.99.1 | WP_064921360.1 or WP_064923542.1 | -
Phosphoglycolate phosphatase | 2-Phosphoglycolate + H2O → Glycolate + Phosphate | cytosol | 3.1.3.18 | WP_064920767.1 or WP_064921764.1 | -
Glycolate oxidase | Glycolate + Ubiquinone-8 → Glyoxylate + Ubiquinol-8 | cytosol | - | WP_064923132.1 | -
Glycolate oxidase | Glycolate + Menaquinone 8 → Glyoxylate + Menaquinol 8 | cytosol | - | WP_064923132.1 | -
Glycolate oxidase | 2-Demethylmenaquinone 8 + Glycolate → 2-Demethylmenaquinol 8 + Glyoxylate | cytosol | - | WP_064923132.1 | -
Phosphomannomutase | D-Mannose 1-phosphate ⇌ D-Mannose 6-phosphate | cytosol | 5.4.2.8 | WP_064920069.1 or WP_064920229.1 or WP_064923304.1 or WP_064923807.1 | -
Mannose-6-phosphate isomerase | D-Mannose 6-phosphate ⇌ D-Fructose 6-phosphate | cytosol | 5.3.1.8 | WP_064923809.1 | -
Mannose 6-phosphate phosphatase | H2O + D-Mannose 6-phosphate → D-Mannose + Phosphate | cytosol | - | WP_082952476.1 | -
Hexokinase (D-mannose:ATP) | ATP + D-Mannose → ADP + H+ + D-Mannose 6-phosphate | cytosol | 2.7.1.7 | - | -
Phosphopentomutase 2 (deoxyribose) | 2-Deoxy-D-ribose 1-phosphate ⇌ 2-Deoxy-D-ribose 5-phosphate | cytosol | 5.4.2.7 | - | -
Deoxyribose-phosphate aldolase | 2-Deoxy-D-ribose 5-phosphate → Acetaldehyde + Glyceraldehyde 3-phosphate | cytosol | 4.1.2.4 | WP_064922494.1 | -
Taurine dioxygenase | 2-Oxoglutarate + O2 + Taurine → Aminoacetaldehyde + CO2 + H+ + Sulfite + Succinate | cytosol | 1.14.11.17 | WP_064921441.1 or WP_064921465.1 | -
UDPglucose 4-epimerase | UDPglucose ⇌ UDPgalactose | cytosol | 5.1.3.2 | WP_064920073.1 or WP_064921927.1 or WP_064922604.1 or WP_064922977.1 or WP_064923004.1 or WP_064924454.1 | -
Uridine hydrolase | H2O + Uridine → D-Ribose + Uracil | cytosol | 3.2.2.3 | - | -
Ribokinase | ATP + D-Ribose → ADP + H+ + Alpha-D-Ribose 5-phosphate | cytosol | 2.7.1.15 | WP_064923358.1 or WP_082952571.1 | -
Xylose isomerase | D-Xylose ⇌ D-Xylulose | cytosol | 5.3.1.5 | - | -
Xylulokinase | ATP + D-Xylulose → ADP + H+ + D-Xylulose 5-phosphate | cytosol | 2.7.1.17 | WP_064922043.1 | -
Amylomaltase (maltotriose) | Maltose + Maltotriose → D-Glucose + Maltotetraose | cytosol | 2.4.1.25 | WP_064923843.1 | -
Xylose isomerase | D-Glucose ⇌ D-Fructose | cytosol | 5.3.1.5 | - | -
Hexokinase (D-fructose:ATP) | ATP + D-Fructose → ADP + D-Fructose 6-phosphate + H+ | cytosol | 2.7.1.4 | WP_064922963.1 | -
Amylomaltase (maltotetraose) | Maltose + Maltotetraose → D-Glucose + Maltopentaose | cytosol | 2.4.1.25 | WP_064923843.1 | -
Amylomaltase (maltopentaose) | Maltose + Maltopentaose → D-Glucose + Maltohexaose | cytosol | 2.4.1.25 | WP_064923843.1 | -
Amylomaltase (maltohexaose) | Maltose + Maltohexaose → D-Glucose + Maltoheptaose | cytosol | 2.4.1.25 | WP_064923843.1 | -
Maltodextrin phosphorylase (maltopentaose) | Maltopentaose + Phosphate ⇌ D-Glucose 1-phosphate + Maltotetraose | cytosol | 2.4.1.1 | - | -
Maltodextrin glucosidase (maltotetraose) | H2O + Maltotetraose → D-Glucose + Maltotriose | cytosol | - | - | -
Maltodextrin glucosidase (maltotriose) | H2O + Maltotriose → D-Glucose + Maltose | cytosol | 3.2.1.20 | - | -
Maltose trehalose isomerase | Trehalose ⇌ Maltose | cytosol | 5.4.99.16 | WP_064923837.1 or WP_064923838.1 | -
Formyl-CoA Transferase | Formyl-CoA + Oxalate ⇌ Formate + Oxalyl-CoA | cytosol | 2.8.3.16 | WP_064920531.1 or WP_064924262.1 or WP_064924300.1 | -
Oxalyl-CoA decarboxylase | H+ + Oxalyl-CoA → CO2 + Formyl-CoA | cytosol | 4.1.1.8 | - | -
Trehalose-6-phosphate hydrolase | H2O + Alpha,alpha'-Trehalose 6-phosphate → D-Glucose 6-phosphate + D-Glucose | cytosol | 3.2.1.93 | WP_064923839.1 | -
Alpha,alpha-trehalose-phosphate synthase (UDP-forming) | D-Glucose 6-phosphate + UDPglucose → H+ + Alpha,alpha'-Trehalose 6-phosphate + UDP | cytosol | 2.4.1.15 | WP_064924105.1 | -
Trehalose-phosphatase | H2O + Alpha,alpha'-Trehalose 6-phosphate → Phosphate + Trehalose | cytosol | 3.1.3.12 | WP_064921371.1 and WP_064921415.1 | -

Subsystem: Alternate Carbon Metabolism